L-lysine degradation via saccharopine pathway in Antarcticimicrobium luteum

Class: Amino-acid degradation. Proteins placed by automatic annotation (unreviewed entries).

Sub-pathway: glutaryl-CoA from L-lysine
Step 6 of 6: dihydrolipoyllysine-residue succinyltransferase (EC 2.3.1.61). Genes: odhB (E1832_19355, A0A4V3AQD4)
  N(6)-[(R)-dihydrolipoyl]-L-lysyl-[protein] + succinyl-CoA = N(6)-[(R)-S(8)-succinyldihydrolipoyl]-L-lysyl-[protein] + CoA [RHEA:15213]
